AGORA2 Lactobacillus iners ATCC 55195: Purine synthesis
Organism: Lactobacillus iners ATCC 55195
3 reactions and 3 genes.
Reactions are grouped by the subsystem they have in other AGORA2 strains.

1. adenylsuccinate lyase (ADSL1r), EC 4.3.2.2
   N6-(1,2-Dicarboxyethyl)-AMP ⇌ AMP + Fumarate  (cytoplasm)
   Genes: HMPREF9223_RS00260 or WP_006728889.1 or HMPREF9223_RS00260 or WP_006728889.1
   Rhea 16856; KEGG R01083; MetaNetX MNXR95493

2. adenylosuccinate lyase (ADSL2r), EC 4.3.2.2
   (S)-2-[5-Amino-1-(5-phospho-D-ribosyl)imidazole-4-carboxamido]succinate ⇌ 5-Amino-1-(5-Phospho-D-ribosyl)imidazole-4-carboxamide + Fumarate  (cytoplasm)
   Genes: HMPREF9223_RS00260 or WP_006728889.1 or WP_006728889.1 or HMPREF9223_RS00260
   MetaNetX MNXR95494

3. phosphoribosylaminoimidazole synthase (PRAIS), EC 6.3.3.1
   ATP + 2-(Formamido)-N1-(5-phospho-D-ribosyl)acetamidine → ADP + 5-amino-1-(5-phospho-D-ribosyl)imidazole + 2 H+ + phosphate  (cytoplasm)
   Genes: 888801.3.53_11.peg
   MetaNetX MNXR103157

Genes: HMPREF9223_RS00260, WP_006728889.1, 888801.3.53_11.peg